RNA polymerase in Marinilactibacillus 15R

Genome GCF_001895285.1 (Bacilli); 9 of 16 orthologous groups present.

- RpoA, DNA-directed RNA polymerase, alpha subunit/40 kD subunit (COG0202): BKP56_RS01715 (WP_072693452.1, 314 aa)
- RpoB, DNA-directed RNA polymerase, beta subunit/140 kD subunit (COG0085): BKP56_RS01890 (WP_072693484.1, 1198 aa)
- RpoC, DNA-directed RNA polymerase, beta' subunit/160 kD subunit (COG0086): BKP56_RS01885 (WP_072693483.1, 1209 aa)
- RpoD, DNA-directed RNA polymerase, sigma subunit (sigma70/sigma32) (COG0568): BKP56_RS09990 (WP_072694939.1, 378 aa)
- RpoE, DNA-directed RNA polymerase specialized sigma subunit, sigma24 family (COG1595): BKP56_RS01385 (WP_232226916.1, 204 aa), BKP56_RS01960 (WP_072693496.1, 206 aa), BKP56_RS11155 (WP_072696144.1, 181 aa)
- RpoE, DNA-directed RNA polymerase, delta subunit (COG3343): BKP56_RS04730 (WP_072695990.1, 193 aa)
- RpoN, DNA-directed RNA polymerase specialized sigma subunit, sigma54 homolog (COG1508): BKP56_RS12500 (WP_072695512.1, 426 aa)
- RpoZ, DNA-directed RNA polymerase, subunit K/omega (COG1758): BKP56_RS08395 (WP_072694649.1, 70 aa)
- FliA, DNA-directed RNA polymerase specialized sigma subunit (COG1191): BKP56_RS10330 (WP_091895417.1, 238 aa)
Not found in this genome: RpoEps (COG5503), RpoF (COG1460), RPB5 (COG2012), RPB7 (COG1095), RPB9 (COG1594), RPB11 (COG1761), RPC10 (COG1996)
